Signaling by Interleukins

Organism: Saccharomyces cerevisiae
Source: Reactome R-SCE-449147; GO: cytokine-mediated signaling pathway (GO:0019221)

Inferred computationally, by protein orthology, from the curated human pathway; names of forms and residue numbers follow that pathway's proteins.

Part of: Cytokine Signaling in Immune system
Contains the pathways:
- Interleukin-17 signaling

Evidence (PubMed): 12445398, 27577879, 19302047

Genes (sub-pathways included) (17): ACA1, CST6, GCN4, HOG1, MKK1, MKK2, MSG5, PBS2, PPH21, PPH22, RTS1, SDP1, SKO1, SLT2, STE7, TPD3, YPK3